DNA damage response > homologous recombination repair (HR)
Lotus japonicus, MapMan bin assignment (PLAZA 5.0)

Identifier: 14.3
Parent bin: DNA damage response
Child terms with annotated genes: DNA damage response > homologous recombination repair (HR) > BRCA1-BARD1 DNA-damage response heterodimer (3); DNA damage response > homologous recombination repair (HR) > BRCC DNA-damage response complex (5); DNA damage response > homologous recombination repair (HR) > DNA resection MRE11-RAD50-NBS1 (MRN) complex (3); DNA damage response > homologous recombination repair (HR) > exonuclease (EXO1) (2); DNA damage response > homologous recombination repair (HR) > repair factor (MDC1) (2); DNA damage response > homologous recombination repair (HR) > Smc5-Smc6 complex (9); DNA damage response > homologous recombination repair (HR) > ssDNA endonuclease (COM1/SAE2) (1); DNA damage response > homologous recombination repair (HR) > single-strand annealing (SSA) pathway (3)

DNA damage response > homologous recombination repair (HR) > BRCA1-BARD1 DNA-damage response heterodimer (3):
- Lj3g0013945
- Lj1g0010012
- Lj6g0021423

DNA damage response > homologous recombination repair (HR) > BRCC DNA-damage response complex (5):
Lj6g0012785, Lj6g0002207, Lj3g0017842, Lj4g0012557, Lj1g0020487

DNA damage response > homologous recombination repair (HR) > DNA resection MRE11-RAD50-NBS1 (MRN) complex (3):
- Lj3g0015043
- LjContig00141g0007295
- Lj6g0005100

DNA damage response > homologous recombination repair (HR) > exonuclease (EXO1) (2):
- Lj2g0015801
- Lj4g0026804

DNA damage response > homologous recombination repair (HR) > repair factor (MDC1) (2):
Lj1g0013257 Lj6g0020599

DNA damage response > homologous recombination repair (HR) > Smc5-Smc6 complex (9):
Lj3g0002990, Lj3g0026269, Lj1g0025246, Lj5g0002450, Lj3g0020737, Lj4g0027541, Lj3g0015731, Lj3g0013327, Lj6g0008952

DNA damage response > homologous recombination repair (HR) > ssDNA endonuclease (COM1/SAE2) (1):
- Lj3g0014839

DNA damage response > homologous recombination repair (HR) > single-strand annealing (SSA) pathway (3):
Lj3g0012395, Lj3g0013433, Lj3g0014826
